Pentose phosphate pathway in Enterococcus saigonensis

Class: Carbohydrate degradation. Proteins placed by automatic annotation (unreviewed entries).

Sub-pathway: D-ribose 5-phosphate from D-ribulose 5-phosphate (non-oxidative stage)
Step 1 of 1: ribose-5-phosphate isomerase (EC 5.3.1.6). Genes: rpiA (EsVE80_23210, A0A679IAY1)
  aldehydo-D-ribose 5-phosphate = D-ribulose 5-phosphate [RHEA:14657]

Sub-pathway: D-ribulose 5-phosphate from D-glucose 6-phosphate (oxidative stage)
Step 1 of 3: glucose-6-phosphate dehydrogenase (NADP(+)) (EC 1.1.1.49); glucose-6-phosphate dehydrogenase [NAD(P)(+)] (EC 1.1.1.363). Genes: zwf (EsVE80_08460, A0A679IAH2)
  D-glucose 6-phosphate + NADP(+) = 6-phospho-D-glucono-1,5-lactone + NADPH + H(+) [RHEA:15841]
Step 3 of 3: phosphogluconate dehydrogenase (NADP(+)-dependent, decarboxylating) (EC 1.1.1.44). Genes: gnd (EsVE80_15910, A0A679I8X9)
  6-phospho-D-gluconate + NADP(+) = D-ribulose 5-phosphate + CO2 + NADPH [RHEA:10116]
